Pathway: Phosphotransferase system (PTS) - Companilactobacillus farciminis
KEGG pathway lfm02060
Organism: Companilactobacillus farciminis (Prokaryotes > Bacteria > Bacilli > Companilactobacillus)
Projected from a reference pathway through KEGG orthologs, so not all of it need apply to this organism.
Class: Environmental Information Processing > Membrane transport

Interactions and regulation (reference wiring, genes placed by orthology)
  LF20184_03480 [ptsI] activates LF20184_03475 [ptsH] by phosphorylation.
  LF20184_03475 [ptsH] activates the complex of LF20184_12035 [crr] group (LF20184_12035 [crr], LF20184_06855 [crr], LF20184_06120 [crr], LF20184_06145 [crr]) + LF20184_06150 [ptsG], LF20184_09890 [nagE], the complex of LF20184_06095 [malX] + LF20184_12035 [crr] group, LF20184_06845 [scrA]/LF20184_03215 [scrA], LF20184_02400 [bglF] group (LF20184_02400 [bglF], LF20184_10015 [bglF], LF20184_08585 [bglF], LF20184_06000 [bglF]), LF20184_12035 [crr] group, the complex of LF20184_00865 [lacE]/LF20184_07460 [lacE]/LF20184_07480 [lacE] + LF20184_00855 [lacF]/LF20184_07465 [lacF]/LF20184_07485 [lacF], the complex of LF20184_02970 [celB] group (LF20184_02970 [celB], LF20184_03030 [celB], LF20184_07360 [celB], LF20184_07500 [celB], LF20184_07535 [celB], LF20184_11865 [celB], LF20184_12080 [celB]) + LF20184_07370 [celA] group (LF20184_07370 [celA], LF20184_07560 [celA], LF20184_05985 [celA], LF20184_12085 [celA]) + LF20184_07365 [celC]/LF20184_07555 [celC]/LF20184_12075 [celC], the complex of LF20184_00610 [manZ] group (LF20184_00610 [manZ], LF20184_09870 [manZ], LF20184_11265 [manZ], LF20184_11915 [manZ]) + LF20184_00605 [manY] group (LF20184_00605 [manY], LF20184_09875 [manY], LF20184_11270 [manY], LF20184_11920 [manY]) + LF20184_00595 [manXa]/LF20184_11260 [manXa]/LF20184_09880 [manX], the complex of LF20184_11890 [gfrD] + LF20184_06060 [gfrC]/LF20184_11895 [gfrC] + LF20184_06055 [gfrB] group (LF20184_06055 [gfrB], LF20184_00600 [gfrB], LF20184_11900 [gfrB], LF20184_11925 [gfrB]) + LF20184_11930 [gfrA]/LF20184_06050 [gfrA]/LF20184_11905 [gfrA] and the complex of LF20184_00975 [gatB] + LF20184_00980 [gatC]/LF20184_07225 [gatC] + LF20184_00970 [gatA] by phosphorylation.
  The complex of LF20184_12035 [crr] group + LF20184_06150 [ptsG] is linked to D-Glucose 6-phosphate (relation type not given).
  The complex of LF20184_00610 [manZ] group + LF20184_00605 [manY] group + LF20184_00595 [manXa]/LF20184_11260 [manXa]/LF20184_09880 [manX] is linked to D-Mannose 6-phosphate (relation type not given).
  LF20184_09890 [nagE] is linked to N-Acetyl-D-glucosamine 6-phosphate (relation type not given).
  The complex of LF20184_06095 [malX] + LF20184_12035 [crr] group is linked to Maltose 6'-phosphate/D-Glucose 6-phosphate (relation type not given).
  The complex of LF20184_11890 [gfrD] + LF20184_06060 [gfrC]/LF20184_11895 [gfrC] + LF20184_06055 [gfrB] group + LF20184_11930 [gfrA]/LF20184_06050 [gfrA]/LF20184_11905 [gfrA] is linked to Fructoselysine 6-phosphate/Glucoselysine-6-phosphate (relation type not given).
  LF20184_02400 [bglF] group is linked to Arbutin 6-phosphate/Salicin 6-phosphate (relation type not given).
  LF20184_06845 [scrA]/LF20184_03215 [scrA] is linked to Sucrose 6-phosphate (relation type not given).
  LF20184_12035 [crr] group is linked to Arbutin 6-phosphate/Salicin 6-phosphate/6-Phospho-beta-D-glucosyl-(1,4)-D-glucose (relation type not given).
  LF20184_12035 [crr] group is linked to N-Acetylmuramic acid 6-phosphate (relation type not given).
  LF20184_12035 [crr] group is linked to alpha,alpha'-Trehalose 6-phosphate (relation type not given).
  The complex of LF20184_00865 [lacE]/LF20184_07460 [lacE]/LF20184_07480 [lacE] + LF20184_00855 [lacF]/LF20184_07465 [lacF]/LF20184_07485 [lacF] is linked to Lactose 6'-phosphate (relation type not given).
  The complex of LF20184_00975 [gatB] + LF20184_00980 [gatC]/LF20184_07225 [gatC] + LF20184_00970 [gatA] is linked to D-Galactose 6-phosphate (relation type not given).
  The complex of LF20184_02970 [celB] group + LF20184_07370 [celA] group + LF20184_07365 [celC]/LF20184_07555 [celC]/LF20184_12075 [celC] is linked to N,N'-Diacetylchitobiose 6'-phosphate/6-Phospho-beta-D-glucosyl-(1,4)-D-glucose (relation type not given).
  LF20184_03475 [ptsH] activates LF20184_07215 [fruA]/LF20184_07265 [fruA]/LF20184_07260 [fruB] by phosphorylation.
  D-Glucose is linked to the complex of LF20184_12035 [crr] group + LF20184_06150 [ptsG] (relation type not given).
  D-Mannose is linked to the complex of LF20184_00610 [manZ] group + LF20184_00605 [manY] group + LF20184_00595 [manXa]/LF20184_11260 [manXa]/LF20184_09880 [manX] (relation type not given).
  LF20184_07210 [fruK] is linked to beta-D-Fructose 1,6-bisphosphate (relation type not given).
  N-Acetyl-D-glucosamine is linked to LF20184_09890 [nagE] (relation type not given).
  Maltose/D-Glucose is linked to the complex of LF20184_06095 [malX] + LF20184_12035 [crr] group (relation type not given).
  Fructoselysine/Glucoselysine is linked to the complex of LF20184_11890 [gfrD] + LF20184_06060 [gfrC]/LF20184_11895 [gfrC] + LF20184_06055 [gfrB] group + LF20184_11930 [gfrA]/LF20184_06050 [gfrA]/LF20184_11905 [gfrA] (relation type not given).
  Sucrose is linked to LF20184_06845 [scrA]/LF20184_03215 [scrA] (relation type not given).
  Arbutin/Salicin is linked to LF20184_02400 [bglF] group (relation type not given).
  Arbutin/Salicin/Cellobiose is linked to LF20184_12035 [crr] group (relation type not given).
  alpha,alpha-Trehalose is linked to LF20184_12035 [crr] group (relation type not given).
  N-Acetylmuramate is linked to LF20184_12035 [crr] group (relation type not given).
  Lactose is linked to the complex of LF20184_00865 [lacE]/LF20184_07460 [lacE]/LF20184_07480 [lacE] + LF20184_00855 [lacF]/LF20184_07465 [lacF]/LF20184_07485 [lacF] (relation type not given).
  D-Galactose is linked to the complex of LF20184_00975 [gatB] + LF20184_00980 [gatC]/LF20184_07225 [gatC] + LF20184_00970 [gatA] (relation type not given).
  Cellobiose/Chitobiose is linked to the complex of LF20184_02970 [celB] group + LF20184_07370 [celA] group + LF20184_07365 [celC]/LF20184_07555 [celC]/LF20184_12075 [celC] (relation type not given).

Genes
  LF20184_03480: phosphoenolpyruvate--protein phosphotransferase [K08483; EC 2.7.3.9]
  LF20184_03475: phosphocarrier protein HPr [K02784]
  LF20184_12035: PTS glucose transporter subunit IIABC [K02777; EC 2.7.1.-]
  LF20184_06855: PTS glucose transporter subunit IIABC [K02777; EC 2.7.1.-]
  LF20184_06120: sugar permease [K02777; EC 2.7.1.-]
  LF20184_06145: sugar permease [K02777; EC 2.7.1.-]
  LF20184_06150: PTS glucose transporter subunit IIBC [K02779; EC 2.7.1.199]
  LF20184_09890: PTS N-acetylglucosamine transporter subunit IIABC [K02804; EC 2.7.1.193]
  LF20184_06095: PTS glucose transporter subunit IIBC [K02791; EC 2.7.1.199, 2.7.1.208]
  LF20184_06845: permease [K02810; EC 2.7.1.211]
  LF20184_03215: PTS beta-glucoside transporter subunit EIIBCA [K02810; EC 2.7.1.211]
  LF20184_02400: PTS beta-glucoside transporter subunit IIABC [K02757; EC 2.7.1.-]
  LF20184_10015: beta-xylosidase [K02757; EC 2.7.1.-]
  LF20184_08585: PTS beta-glucoside transporter subunit IIABC [K02757; EC 2.7.1.-]
  LF20184_06000: PTS sugar transporter [K02757; EC 2.7.1.-]
  LF20184_06090: protein-N(pi)-phosphohistidine--sugar phosphotransferase [K02750; EC 2.7.1.208, 2.7.1.-]
  LF20184_12015: PTS sugar transporter subunit IIC [K02750; EC 2.7.1.208, 2.7.1.-]
  LF20184_12050: PTS alpha-glucoside transporter subunit IICB [K02750; EC 2.7.1.208, 2.7.1.-]
  LF20184_00855: PTS lactose transporter subunit IIA [K02786; EC 2.7.1.207]
  LF20184_07465: PTS lactose transporter subunit IIA [K02786; EC 2.7.1.207]
  LF20184_07485: PTS lactose transporter subunit IIA [K02786; EC 2.7.1.207]
  LF20184_00865: PTS lactose transporter subunit IIBC [K02788; EC 2.7.1.207]
  LF20184_07460: PTS lactose transporter subunit IIBC [K02788; EC 2.7.1.207]
  LF20184_07480: PTS lactose transporter subunit IIB [K02788; EC 2.7.1.207]
  LF20184_07365: PTS lactose/cellobiose transporter subunit IIA [K02759; EC 2.7.1.196, 2.7.1.205]
  LF20184_07555: PTS cellobiose transporter subunit IIA [K02759; EC 2.7.1.196, 2.7.1.205]
  LF20184_12075: PTS cellobiose transporter subunit IIA [K02759; EC 2.7.1.196, 2.7.1.205]
  LF20184_07370: PTS sugar transporter subunit IIB [K02760; EC 2.7.1.196, 2.7.1.205]
  LF20184_07560: PTS sugar transporter subunit IIB [K02760; EC 2.7.1.196, 2.7.1.205]
  LF20184_05985: PTS sugar transporter subunit IIB [K02760; EC 2.7.1.196, 2.7.1.205]
  LF20184_12085: transcription antiterminator [K02760; EC 2.7.1.196, 2.7.1.205]
  LF20184_02970: PTS sugar transporter subunit IIC [K02761]
  LF20184_03030: PTS lactose transporter subunit IIC [K02761]
  LF20184_07360: PTS cellobiose transporter subunit IIC [K02761]
  LF20184_07500: PTS sugar transporter subunit IIA [K02761]
  LF20184_07535: PTS system, cellobiose-specific IIC component [K02761]
  LF20184_11865: PTS cellbiose transporter subunit IIC [K02761]
  LF20184_12080: PTS lactose transporter subunit IIC [K02761]
  LF20184_00595: PTS fructose transporter subunit IIA [K02793; EC 2.7.1.191]
  LF20184_11260: PTS sugar transporter [K02793; EC 2.7.1.191]
  LF20184_09880: PTS mannose transporter subunit EIIAB [K02794; EC 2.7.1.191]
  LF20184_00605: PTS mannnose transporter subunit IIC [K02795]
  LF20184_09875: PTS mannose/fructose/sorbose transporter subunit IIC [K02795]
  LF20184_11270: PTS fructose transporter subunit IIC [K02795]
  LF20184_11920: PTS mannnose transporter subunit IIC [K02795]
  LF20184_00610: PTS mannnose transporter subunit IID [K02796]
  LF20184_09870: PTS mannose family transporter subunit IID [K02796]
  LF20184_11265: PTS fructose transporter subunit IID [K02796]
  LF20184_11915: PTS mannose transporter subunit IID [K02796]
  LF20184_11930: hypothetical protein [K19506; EC 2.7.1.-]
  LF20184_06050: PTS mannose transporter subunit IIA [K19506; EC 2.7.1.-]
  LF20184_11905: hypothetical protein [K19506; EC 2.7.1.-]
  LF20184_06055: PTS mannose/fructose/sorbose transporter subunit IIB [K19507; EC 2.7.1.-]
  LF20184_00600: PTS mannose/fructose/sorbose transporter subunit IIB [K19507; EC 2.7.1.-]
  LF20184_11900: PTS mannose/fructose/sorbose transporter subunit IIB [K19507; EC 2.7.1.-]
  LF20184_11925: PTS mannose/fructose/sorbose transporter subunit IIB [K19507; EC 2.7.1.-]
  LF20184_06060: PTS lactose transporter subunit IIBC [K19508]
  LF20184_11895: PTS mannose transporter subunit IICD [K19508]
  LF20184_11890: PTS mannose transporter subunit IID [K19509]
  LF20184_00970: PTS sugar transporter subunit IIA [K20112; EC 2.7.1.204]
  LF20184_00975: PTS fructose transporter subunit IIB [K20113; EC 2.7.1.204]
  LF20184_00980: PTS glucitol transporter subunit IIA [K20114]
  LF20184_07225: PTS glucitol transporter subunit IIA [K20114]
  LF20184_07215: PTS fructose transporter subunit IIC [K02770; EC 2.7.1.202]
  LF20184_07265: PTS fructose transporter subunit IIABC [K02770; EC 2.7.1.202]
  LF20184_07260: hypothetical protein [K02768; EC 2.7.1.202]
  LF20184_07210: 1-phosphofructokinase [K00882; EC 2.7.1.56]
